Glycolysis in Cryobacterium gelidum

Class: Carbohydrate degradation. Proteins placed by automatic annotation (unreviewed entries).

Sub-pathway: D-glyceraldehyde 3-phosphate and glycerone phosphate from D-glucose
Step 2 of 4: glucose-6-phosphate isomerase (EC 5.3.1.9). Genes: E3T50_09770 (A0A4R9AW02)
  alpha-D-glucose 6-phosphate = beta-D-fructose 6-phosphate [RHEA:11816]
Step 3 of 4: 6-phosphofructokinase (EC 2.7.1.11). Genes: pfkA (E3T50_02030, A0A4V3IUS2)
  beta-D-fructose 6-phosphate + ATP = beta-D-fructose 1,6-bisphosphate + ADP + H(+) [RHEA:16109]
Step 4 of 4: fructose-bisphosphate aldolase (EC 4.1.2.13). Genes: fbaA (E3T50_05245, A0A4R9AZX9)
  beta-D-fructose 1,6-bisphosphate = D-glyceraldehyde 3-phosphate + dihydroxyacetone phosphate [RHEA:14729]

Sub-pathway: D-glyceraldehyde 3-phosphate from glycerone phosphate
Step 1 of 1: triose-phosphate isomerase (EC 5.3.1.1). Genes: tpiA (E3T50_12960, A0A4R9ASM5), E3T50_10535 (A0A4R9AUL3)
  D-glyceraldehyde 3-phosphate = dihydroxyacetone phosphate [RHEA:18585]

Sub-pathway: pyruvate from D-glyceraldehyde 3-phosphate
Step 2 of 5: phosphoglycerate kinase (EC 2.7.2.3). Genes: pgk (E3T50_12965, A0A4R9ARV5)
  (2R)-3-phosphoglycerate + ATP = (2R)-3-phospho-glyceroyl phosphate + ADP [RHEA:14801]
Step 3 of 5: phosphoglycerate mutase (2,3-diphosphoglycerate-dependent) (EC 5.4.2.11); phosphoglycerate mutase (2,3-diphosphoglycerate-independent) (EC 5.4.2.12). Genes: gpmA (E3T50_07210, A0A4R9AWD4)
  (2R)-2-phosphoglycerate = (2R)-3-phosphoglycerate [RHEA:15901]
Step 4 of 5: phosphopyruvate hydratase (EC 4.2.1.11). Genes: eno (E3T50_05000, A0A4R9AY52)
  (2R)-2-phosphoglycerate = phosphoenolpyruvate + H2O [RHEA:10164]
Step 5 of 5: pyruvate kinase (EC 2.7.1.40). Genes: pyk (E3T50_13055, A0A4R9ASK3)
  pyruvate + ATP = phosphoenolpyruvate + ADP + H(+) [RHEA:18157]

Not placed at a step:
Other members. Genes: pgi (E3T50_12930, A0A4R9ARW7)
